One subsystem of EMBL GEMs Pusillimonas noertemannii BS8, a genome-scale metabolic model of Pusillimonas noertemannii BS8: 4 reactions and 6 genes.
The model file names no subsystems; reactions are grouped by the subsystem or pathway that their identifiers have in BiGG, VMH, KEGG or MetaCyc, so a group may be only a fragment of its pathway.

1. Glycerol-3-phosphate dehydrogenase (FAD), EC 1.1.99.5
   FAD + Glycerol 3-phosphate => Dihydroxyacetone phosphate + FADH2  (cytosol)
   Genes: WP_017525023.1

2. Gamma-hydroxybutyrate dehydrogenase (NADPH), EC 1.1.1.-, 1.1.1.
   H+ + NADPH + Succinic semialdehyde <=> Gamma-hydroxybutyrate + NADP+  (cytosol)
   Genes: WP_017524103.1

3. Inositol 2-dehydrogenase, EC 1.1.1.18
   Myo-Inositol + NAD+ => H+ + NADH + 2-Inosose  (cytosol)
   Genes: WP_017524409.1 or WP_026067865.1

4. 3-oxoacid CoA-transferase (Succinyl-CoA: acetoacetate), EC 2.8.3.5
   Acetoacetate + Succinyl-CoA => Acetoacetyl-CoA + Succinate  (cytosol)
   Genes: WP_017525882.1 or WP_026068223.1 or (WP_017525882.1 and WP_026068223.1)

Genes: WP_017525023.1, WP_017524103.1, WP_017524409.1, WP_026067865.1, WP_017525882.1, WP_026068223.1

Subsystem: Central Metabolism